Glycogen biosynthesis in Phycicoccus endophyticus

Class: Glycan biosynthesis. Proteins placed by automatic annotation (unreviewed entries).

Member: glucose-1-phosphate adenylyltransferase (EC 2.7.7.27). Genes: glgC (H9L10_05695, A0A7G9R4F8)
  alpha-D-glucose 1-phosphate + ATP + H(+) = ADP-alpha-D-glucose + diphosphate [RHEA:12120]
Member: maltokinase (EC 2.7.1.175). Genes: H9L10_08545 (A0A7G9QYH2)
  D-maltose + ATP = alpha-maltose 1-phosphate + ADP + H(+) [RHEA:31915]
Other members. Genes: glgB (H9L10_08550, A0A7G9QYH3)
